Gut microbiome atlas model msp_1891: Galactose metabolism
Organism: unclassified Blautia (metagenomic species pangenome msp_1891)
12 reactions.
The model file names no subsystems; reactions are grouped by the subsystem or pathway that their identifiers have in BiGG, VMH, KEGG or MetaCyc, so a group may be only a fragment of its pathway.

- H2O + Sucrose → D-Glucose + D-Fructose in the cytosol. alpha-D-Glucoside glucohydrolase (EC 3.2.1.20, 3.2.1.26, 3.2.1.48), no gene assigned.
- UDP-glucose + D-Galactose 1-phosphate ⇌ UDP-galactose + Glucose-1-phosphate in the cytosol. UDPglucose:alpha-D-galactose-1-phosphate uridylyltransferase (EC 2.7.7.12), no gene assigned.
- H2O + Melitose → D-Fructose + Melibiose in the cytosol. Raffinose fructohydrolase (EC 3.2.1.26), no gene assigned.
- H2O + Stachyose → D-Fructose + Manninotriose in the cytosol. Stachyose fructohydrolase (EC 3.2.1.26), no gene assigned.
- NAD + Galactitol 1-phosphate ⇌ NADH + H+ + D-Tagatose 6-phosphate in the cytosol. Galactitol-1-phosphate:NAD oxidoreductase (EC 1.1.1.251), no gene assigned.
- ATP + D-Tagatose 6-phosphate → ADP + D-Tagatose 1,6-biphosphate in the cytosol. ATP:D-tagatose-6-phosphate 1-phosphotransferase (EC 2.7.1.11, 2.7.1.144, 2.7.1.145, 2.7.1.56), no gene assigned.
- D-Tagatose 1,6-biphosphate ⇌ Glycerone-phosphate + Glyceraldehyde3-phosphate in the cytosol. D-Tagatose 1,6-bisphosphate triosephosphate lyase (EC 4.1.2.40), no gene assigned.
- ITP + D-Tagatose 6-phosphate ⇌ IDP + D-Tagatose 1,6-biphosphate in the cytosol. ITP:D-Tagatose 6-phosphate 1-phosphotransferase (EC 2.7.1.11), no gene assigned.
- CTP + D-Tagatose 6-phosphate → CDP + D-Tagatose 1,6-biphosphate in the cytosol. CTP:D-Tagatose 6-phosphate 1-phosphotransferase (EC 2.7.1.11), no gene assigned.
- UTP + D-Tagatose 6-phosphate → UDP + D-Tagatose 1,6-biphosphate in the cytosol. UTP:D-Tagatose 6-phosphate 1-phosphotransferase (EC 2.7.1.11), no gene assigned.
- NADH + H+ + Galactose ⇌ NAD + Dulcose in the cytosol. D-Galactose:NAD+ 1-oxidoreductase (EC 1.1.1.21), no gene assigned.
- NADPH + H+ + Galactose ⇌ NADP + Dulcose in the cytosol. D-Galactose:NADP+ 1-oxidoreductase (EC 1.1.1.21), no gene assigned.